A KEGG organism pathway
Organism: Rhodococcus pyridinivorans SB3094 (Prokaryotes > Bacteria > Actinomycetota > Rhodococcus)
Genes are placed on KEGG's reference pathway by orthology. The organism may not use every step.

[Interactions and regulation (reference wiring, genes placed by orthology)]
* Y013_24635 [MMAB] activates Cob(II)alamin by binding.
* Cobamide coenzyme activates Y013_02845 [MUT]/Y013_02850 [MUT].
* Cobamide coenzyme binds Y013_02855 [MMAA].
* Y013_02855 [MMAA] binds Y013_02845 [MUT]/Y013_02850 [MUT].

[Genes]
* Y013_24635: cob(I)yrinic acid a,c-diamide adenosyltransferase [K00798; EC 2.5.1.17]
* Y013_02855: membrane ATPase/protein kinase [K07588; EC 3.6.5.-]
* Y013_02845: methylmalonyl-CoA mutase [K01847; EC 5.4.99.2]
* Y013_02850: methylmalonyl-CoA mutase [K01847; EC 5.4.99.2]
* Y013_04025: methionine synthase [K00548; EC 2.1.1.13]

The pathway described above: Cobalamin transport and metabolism - Rhodococcus pyridinivorans SB3094
KEGG pathway rpy04980
Class: Organismal Systems > Digestive system
